Protein biosynthesis > organelle machinery > plastidial ribosome > large ribosomal subunit proteome > component psRPL9
Chlamydomonas reinhardtii, MapMan bin assignment (PLAZA 5.0)

Identifier: 17.7.2.1.7
Parent bin: Protein biosynthesis > organelle machinery > plastidial ribosome > large ribosomal subunit proteome

Genes assigned to this bin (1):
- CHLRE_12g556050v5 (uncharacterized protein)
